A KEGG organism pathway
Organism: Desulfococcus multivorans (Prokaryotes > Bacteria > Thermodesulfobacteriota > Desulfococcus)
The steps and any description are KEGG's general ones. This genome's genes are matched to them by orthology.

[Reactions]
* UDP-glucose <=> UDP-glucuronate. UDP-glucose + H2O + 2 NAD+ <=> UDP-glucuronate + 2 NADH + 2 H+ (R00286, EC 1.1.1.22). Catalysed by UDPglucose 6-dehydrogenase: algD (Dmul_32710), rkpK (Dmul_21290).
* D-Glucose 1-phosphate => UDP-glucose. UTP + D-Glucose 1-phosphate <=> Diphosphate + UDP-glucose (R00289, EC 2.7.7.9). Catalysed by UTP--glucose-1-phosphate uridylyltransferase: Dmul_08870.
* D-Ribulose 5-phosphate <=> D-Xylulose 5-phosphate (R01529, EC 5.1.3.1). Catalysed by ribulose-phosphate 3-epimerase: rpe (Dmul_22080).
* D-Ribulose 1-phosphate <=> Glycerone phosphate + Glycolaldehyde (R12696, EC 4.1.2.17). Catalysed by L-fuculose-phosphate aldolase: fucA (Dmul_18710).

This pathway is Pentose and glucuronate interconversions - Desulfococcus multivorans.
KEGG pathway dml00040
Class: Metabolism > Carbohydrate metabolism
